A KEGG organism pathway
Organism: Candidatus Formimonas warabiya (Prokaryotes > Bacteria > Clostridia > Formimonas)
The steps and any description are KEGG's general ones. This genome's genes are matched to them by orthology.

## Reaction sequence 1 (genes listed for only part of it)
(1) D-Fructose 6-phosphate + D-Glyceraldehyde 3-phosphate <=> D-Erythrose 4-phosphate + D-Xylulose 5-phosphate (R01067, EC 2.2.1.1). Catalysed by transketolase: DCMF_15125, DCMF_15130.
(2) D-Erythrose 4-phosphate + D-Fructose 6-phosphate <=> Sedoheptulose 7-phosphate + D-Glyceraldehyde 3-phosphate. Sedoheptulose 7-phosphate + D-Glyceraldehyde 3-phosphate <=> D-Erythrose 4-phosphate + D-Fructose 6-phosphate (R08575, EC 2.2.1.2). Catalysed by transaldolase: DCMF_15540.
(3) Sedoheptulose 7-phosphate + D-Glyceraldehyde 3-phosphate <=> D-Ribose 5-phosphate + D-Xylulose 5-phosphate (R01641, EC 2.2.1.1). Catalysed by transketolase: DCMF_15125, DCMF_15130.
(4) D-Xylulose 5-phosphate <=> D-Ribulose 5-phosphate. D-Ribulose 5-phosphate <=> D-Xylulose 5-phosphate (R01529, EC 5.1.3.1). Catalysed by ribulose-phosphate 3-epimerase: DCMF_07790.
(5) D-Ribulose 5-phosphate <=> D-Ribose 5-phosphate. Reaction R01056. No gene is listed for this step.

## Reaction sequence 2 (genes listed for only part of it)
(1) beta-D-Glucose 6-phosphate => D-Glucono-1,5-lactone 6-phosphate. Reaction R02736 or R10907. No gene is listed for this step.
(2) D-Glucono-1,5-lactone 6-phosphate => 6-Phospho-D-gluconate. Reaction R02035. No gene is listed for this step.
(3) 6-Phospho-D-gluconate => D-Ribulose 5-phosphate. Reaction R01528 or R10221. No gene is listed for this step.
(4) D-Ribulose 5-phosphate <=> D-Xylulose 5-phosphate. Reaction R01529 (DCMF_07790), as in step 4 of reaction sequence 1.
(5) From the product of step 3: D-Ribulose 5-phosphate <=> D-Ribose 5-phosphate. Reaction R01056. No gene is listed for this step.
(6) D-Ribose 5-phosphate + D-Xylulose 5-phosphate <=> Sedoheptulose 7-phosphate + D-Glyceraldehyde 3-phosphate. Reaction R01641 (DCMF_15125, DCMF_15130), as in step 3 of reaction sequence 1.
(7) Sedoheptulose 7-phosphate + D-Glyceraldehyde 3-phosphate <=> D-Erythrose 4-phosphate + D-Fructose 6-phosphate. Reaction R08575 (DCMF_15540), as in step 2 of reaction sequence 1.
(8) D-Erythrose 4-phosphate + D-Xylulose 5-phosphate <=> D-Fructose 6-phosphate + D-Glyceraldehyde 3-phosphate. Reaction R01067 (DCMF_15125, DCMF_15130), as in step 1 of reaction sequence 1.
(9) D-Fructose 6-phosphate <=> alpha-D-Glucose 6-phosphate. alpha-D-Glucose 6-phosphate <=> D-Fructose 6-phosphate (R13199, EC 5.3.1.9). Catalysed by glucose/mannose-6-phosphate isomerase: DCMF_15015.
(10) alpha-D-Glucose 6-phosphate <=> beta-D-Glucose 6-phosphate (R02739, EC 5.3.1.9). Catalysed by glucose/mannose-6-phosphate isomerase: DCMF_15015.

## Reaction sequence 3 (genes listed for only part of it)
(1) D-Ribulose 5-phosphate + Formaldehyde <=> D-arabino-Hex-3-ulose 6-phosphate. Reaction R05338. No gene is listed for this step.
(2) D-arabino-Hex-3-ulose 6-phosphate <=> D-Fructose 6-phosphate. Reaction R05339. No gene is listed for this step.
(3) D-Fructose 6-phosphate => D-Fructose 1,6-bisphosphate. ATP + D-Fructose 6-phosphate <=> ADP + D-Fructose 1,6-bisphosphate (R00756, EC 2.7.1.11). Catalysed by 6-phosphofructokinase 1: DCMF_01785; ATP-dependent phosphofructokinase / diphosphate-dependent phosphofructokinase: DCMF_16900.
(4) D-Fructose 1,6-bisphosphate <=> D-Glyceraldehyde 3-phosphate. D-Fructose 1,6-bisphosphate <=> Glycerone phosphate + D-Glyceraldehyde 3-phosphate (R01068, EC 4.1.2.13). Catalysed by fructose 1,6-bisphosphate aldolase/phosphatase: DCMF_23290; fructose-bisphosphate aldolase, class II: DCMF_15545.

## Further reactions
D-Ribose 5-phosphate <=> 5-Phospho-alpha-D-ribose 1-diphosphate. ATP + D-Ribose 5-phosphate <=> AMP + 5-Phospho-alpha-D-ribose 1-diphosphate (R01049, EC 2.7.6.1). Catalysed by ribose-phosphate pyrophosphokinase: DCMF_21440.
D-Glyceraldehyde => D-Glycerate. D-Glyceraldehyde + H2O + Oxidized ferredoxin <=> D-Glycerate + H+ + Reduced ferredoxin (R08571, EC 1.2.7.5). Catalysed by aldehyde:ferredoxin oxidoreductase: DCMF_21845.
D-Fructose 6-phosphate <=> D-Fructose 1,6-bisphosphate. Diphosphate + D-Fructose 6-phosphate <=> Orthophosphate + D-Fructose 1,6-bisphosphate (R00764, EC 2.7.1.90). Catalysed by ATP-dependent phosphofructokinase / diphosphate-dependent phosphofructokinase: DCMF_16900.
D-Fructose 1,6-bisphosphate => D-Fructose 6-phosphate. D-Fructose 1,6-bisphosphate + H2O <=> D-Fructose 6-phosphate + Orthophosphate (R00762, EC 3.1.3.11). Catalysed by fructose 1,6-bisphosphate aldolase/phosphatase: DCMF_23290; fructose-1,6-bisphosphatase II: DCMF_15535.
alpha-D-Glucose 6-phosphate <=> beta-D-Fructose 6-phosphate (R02740, EC 5.3.1.9). Catalysed by glucose/mannose-6-phosphate isomerase: DCMF_15015.
alpha-D-Ribose 1-phosphate <=> D-Ribose 5-phosphate (R01057, EC 5.4.2.2, 5.4.2.7). Catalysed by phosphopentomutase: DCMF_04100; phosphomannomutase / phosphoglucomutase: DCMF_10800.
2-Deoxy-D-ribose 1-phosphate <=> 2-Deoxy-D-ribose 5-phosphate (R02749, EC 5.4.2.7). Catalysed by phosphopentomutase: DCMF_04100.
2-Deoxy-D-ribose 5-phosphate <=> D-Glyceraldehyde 3-phosphate. 2-Deoxy-D-ribose 5-phosphate <=> D-Glyceraldehyde 3-phosphate + Acetaldehyde (R01066, EC 4.1.2.4). Catalysed by deoxyribose-phosphate aldolase: DCMF_05990.

## Other genes on the map
DCMF_15460: ribose 5-phosphate isomerase

This pathway is Pentose phosphate pathway - Candidatus Formimonas warabiya.
KEGG pathway fwa00030
Class: Metabolism > Carbohydrate metabolism

## Modules complete in this genome
PRPP biosynthesis, ribose-5P => PRPP (M00005)
Pentose phosphate pathway, non-oxidative phase, fructose-6P => ribose-5P (M00007)
